A KEGG organism pathway
Organism: Methylocella tundrae (Prokaryotes > Bacteria > Alphaproteobacteria > Methylocella)
Derived from the reference map by orthology, which does not show that the pathway is active here.

Reactions:
  UDP-3-O-(3-hydroxytetradecanoyl)-D-glucosamine => UDP-2,3-bis(3-hydroxytetradecanoyl)glucosamine. UDP-3-O-(3-hydroxytetradecanoyl)-D-glucosamine + (3R)-3-Hydroxytetradecanoyl-[acyl-carrier protein] <=> UDP-2,3-bis(3-hydroxytetradecanoyl)glucosamine + Acyl-carrier protein (R04550, EC 2.3.1.191). Catalysed by UDP-3-O-[3-hydroxymyristoyl] glucosamine N-acyltransferase: lpxD (MTUNDRAET4_0383).
  2,3,2'3'-Tetrakis(3-hydroxytetradecanoyl)-D-glucosaminyl-1,6-beta-D-glucosamine 1,4'-bisphosphate => 3-Deoxy-D-manno-octulosonyl-lipid IV(A). 2,3,2'3'-Tetrakis(3-hydroxytetradecanoyl)-D-glucosaminyl-1,6-beta-D-glucosamine 1,4'-bisphosphate + CMP-3-deoxy-D-manno-octulosonate <=> 3-Deoxy-D-manno-octulosonyl-lipid IV(A) + CMP (R04658, EC 2.4.99.12). Catalysed by 3-deoxy-D-manno-octulosonic-acid transferase: MTUNDRAET4_0078.
  3-Deoxy-D-manno-octulosonyl-lipid IV(A) => KDO2-lipid IVA. 3-Deoxy-D-manno-octulosonyl-lipid IV(A) + CMP-3-deoxy-D-manno-octulosonate <=> KDO2-lipid IVA + CMP (R05074, EC 2.4.99.13). Catalysed by 3-deoxy-D-manno-octulosonic-acid transferase: MTUNDRAET4_0078.
  3-Deoxy-D-manno-octulosonyl-lipid IV(A) + CMP-3-deoxy-D-manno-octulosonate <=> Di[3-deoxy-D-manno-octulosonyl]-lipid IV(A) + CMP (R06285, EC 2.4.99.13). Catalysed by 3-deoxy-D-manno-octulosonic-acid transferase: MTUNDRAET4_0078.

This pathway is Lipopolysaccharide biosynthesis - Methylocella tundrae.
KEGG pathway mtun00540
Class: Metabolism > Glycan biosynthesis and metabolism

Lipopolysaccharide (LPS) is the major component of the outer membrane of Gram-negative bacteria consisting of three domains: a hydrophobic anchor called lipid A, a non-repeating core oligosaccharide (OS) and a repetitive glycan polymer called O-antigen or O-polysaccharide (O-PS). The enzymes for the biosynthesis of lipid A are well conserved among Gram-negative bacterial species. The core OS connecting lipid A with O-antigen is divided into inner and outer parts. Five core types, K-12 and R1-R4, are identified in Escherichia coli, with the common inner part composed of Kdo (ketodeoxyoctulosonic acid) and Hep (heptose) residues and the outer part made of various sugar residues. O-antigen is the most variable part used for serotyping of pathogenic Escherichia coli, where about 170 types are known. All three domains are involved in toxicity, pathogenicity, antimicrobial resistance and other activities.
